Organism: Actinokineospora spheciospongiae. Proteins placed by automatic annotation (unreviewed entries).

Sub-pathway: S-adenosyl-L-methionine from L-methionine
Step 1 of 1: methionine adenosyltransferase (EC 2.5.1.6). Genes: metK (UO65_2059, W7J0Z9)
  L-methionine + ATP + H2O = S-adenosyl-L-methionine + phosphate + diphosphate [RHEA:21080]

Pathway: S-adenosyl-L-methionine biosynthesis (amino-acid biosynthesis) in Actinokineospora spheciospongiae.
